# Mismatch repair - Agromyces larvae
KEGG pathway alav03430
Organism: Agromyces larvae (Prokaryotes > Bacteria > Actinomycetota > Agromyces)
Genes are placed on KEGG's reference pathway by orthology. The organism may not use every step.
Class: Genetic Information Processing > Replication and repair

[Genes]
  MTO99_07575: ATP-dependent helicase [K03657; EC 5.6.2.4]
  MTO99_07590: ATP-dependent helicase [K03657; EC 5.6.2.4]
  MTO99_10110: UvrD-helicase domain-containing protein [K03657; EC 5.6.2.4]
  xseA (MTO99_08055): exodeoxyribonuclease VII large subunit [K03601; EC 3.1.11.6]
  MTO99_08060: exodeoxyribonuclease VII small subunit [K03602; EC 3.1.11.6]
  ssb (MTO99_06005): single-stranded DNA-binding protein [K03111]
  MTO99_14505: single-stranded DNA-binding protein [K03111]
  dnaE (MTO99_03610): DNA polymerase III subunit alpha [K02337; EC 2.7.7.7]
  dnaN (MTO99_14610): DNA polymerase III subunit beta [K02338; EC 2.7.7.7]
  MTO99_00340: DNA polymerase III subunit gamma and tau [K02343; EC 2.7.7.7]
  MTO99_03715: DNA polymerase III subunit delta [K02340; EC 2.7.7.7]
  MTO99_00755: DNA polymerase III subunit delta' [K02341; EC 2.7.7.7]
  MTO99_04870: 3'-5' exonuclease [K02342; EC 2.7.7.7]
  MTO99_07990: 3'-5' exonuclease [K02342; EC 2.7.7.7]
  ligA (MTO99_06110): NAD-dependent DNA ligase LigA [K01972; EC 6.5.1.2]
